Organism: Homo sapiens
Evidence: text mining, prediction, high-throughput screens or automatic expansion of pathway diagrams; not curated as such by hand

Text-mined or predicted regulation:
- Transcription factors without a cited paper, each regulates transcription of [this gene product]: GATA1, NRF1 [ENCODE-proximal]

Target: ABCF3
Identifier: Q9NUQ8
Protein name: ATP-binding cassette sub-family F member 3